Pathway: Selenocompound metabolism - Streptomyces poriferorum
KEGG pathway spof00450
Organism: Streptomyces poriferorum (Prokaryotes > Bacteria > Actinomycetota > Streptomyces)
Projected from a reference pathway through KEGG orthologs, so not all of it need apply to this organism.
Class: Metabolism > Metabolism of other amino acids

[Reactions]
- L-Selenocysteine => L-Alanine + Hydrogen selenide. L-Selenocysteine + Reduced acceptor <=> Hydrogen selenide + L-Alanine + Acceptor (R03599, EC 4.4.1.16). Catalysed by cysteine desulfurase / selenocysteine lyase: P8A21_09020.
- Hydrogen selenide => Selenophosphoric acid. ATP + Hydrogen selenide + H2O <=> AMP + Selenophosphoric acid + Orthophosphate (R03595, EC 2.7.9.3). Catalysed by selenide, water dikinase: selD (P8A21_04335).
- L-Seryl-tRNA(Sec) + Selenophosphoric acid => L-Selenocysteinyl-tRNA(Sec). L-Seryl-tRNA(Sec) + Selenophosphoric acid <=> L-Selenocysteinyl-tRNA(Sec) + Orthophosphate (R08219, EC 2.9.1.1). Catalysed by L-seryl-tRNA(Ser) seleniumtransferase: selA (P8A21_04325).
- Selenate => Adenylyl selenate. ATP + Selenate <=> Diphosphate + Adenylyl selenate (R04929, EC 2.7.7.4). Catalysed by sulfate adenylyltransferase subunit 1: P8A21_31680; sulfate adenylyltransferase subunit 2: cysD (P8A21_31685).
- Se-Methyl-L-selenocysteine => Methaneselenol. Se-Methyl-L-selenocysteine + H2O <=> Pyruvate + Ammonia + Methaneselenol (R09366, EC 4.4.1.1). Catalysed by cystathionine gamma-lyase: P8A21_19880.
- L-Selenocysteine => L-Selenocystathionine. O-Phosphorylhomoserine + L-Selenocysteine <=> L-Selenocystathionine + Orthophosphate (R04944, EC 2.5.1.48). Catalysed by cystathionine gamma-synthase: P8A21_25245.
- L-Selenocystathionine => Selenohomocysteine. L-Selenocystathionine + H2O <=> Selenohomocysteine + Ammonia + Pyruvate (R04941, EC 4.4.1.13). Catalysed by cysteine-S-conjugate beta-lyase: P8A21_18425.
- Selenohomocysteine => L-Selenomethionine. Selenohomocysteine + 5-Methyltetrahydropteroyltri-L-glutamate <=> L-Selenomethionine + Tetrahydropteroyltri-L-glutamate (R09365, EC 2.1.1.13, 2.1.1.14). Catalysed by 5-methyltetrahydrofolate--homocysteine methyltransferase: metH (P8A21_07460); 5-methyltetrahydropteroyltriglutamate--homocysteine methyltransferase: metE (P8A21_30945).
- L-Selenomethionine => Methaneselenol. L-Selenomethionine + H2O <=> Methaneselenol + Ammonia + 2-Oxobutanoate (R04770, EC 4.4.1.1, 4.4.1.11). Catalysed by cystathionine gamma-lyase: P8A21_19880; methionine-gamma-lyase: P8A21_04990.
- L-Selenomethionine => Selenomethionyl-tRNA(Met). ATP + L-Selenomethionine + tRNA(Met) <=> AMP + Diphosphate + Selenomethionyl-tRNA(Met) (R04773, EC 6.1.1.10). Catalysed by methionyl-tRNA synthetase: metG (P8A21_19070).
- L-Selenocysteine => L-Selenocystathionine. O-Succinyl-L-homoserine + L-Selenocysteine <=> L-Selenocystathionine + Succinate (R04946, EC 2.5.1.48). Catalysed by cystathionine gamma-synthase: P8A21_25245.
- Selenite => Hydrogen selenide. Hydrogen selenide + 3 NADP+ + 3 H2O <=> Selenite + 3 NADPH + 5 H+ (R03596, EC 1.8.1.9). Catalysed by thioredoxin reductase (NADPH): trxB (P8A21_19705).
- Methylselenic acid => Methaneselenol. 2 NADPH + 2 H+ + Methylselenic acid <=> 2 NADP+ + 2 H2O + Methaneselenol (R09372, EC 1.8.1.9). Catalysed by thioredoxin reductase (NADPH): trxB.
